Organism: Burkholderia ambifaria AMMD. Proteins placed by automatic annotation (unreviewed entries).

Member: phosphogluconate dehydratase (EC 4.2.1.12). Genes: edd (Bamb_0555, Q0BIA9)
  6-phospho-D-gluconate = 2-dehydro-3-deoxy-6-phospho-D-gluconate + H2O [RHEA:17277]

Pathway: Entner-Doudoroff pathway (carbohydrate metabolism) in Burkholderia ambifaria AMMD.
